# Steroid biosynthesis - Mycolicibacterium fortuitum
KEGG pathway mft00100
Organism: Mycolicibacterium fortuitum (Prokaryotes > Bacteria > Actinomycetota > Mycolicibacterium)
The steps and any description are KEGG's general ones. This genome's genes are matched to them by orthology.
Class: Metabolism > Lipid metabolism

## Reactions
- Obtusifoliol => 4alpha-Methyl-5alpha-ergosta-8,14,24(28)-trien-3beta-ol. Obtusifoliol + 3 [Reduced NADPH---hemoprotein reductase] + 3 Oxygen <=> 4alpha-Methyl-5alpha-ergosta-8,14,24(28)-trien-3beta-ol + Formate + 3 [Oxidized NADPH---hemoprotein reductase] + 4 H2O (R05731, EC 1.14.14.154). Catalysed by sterol 14alpha-demethylase: XA26_09840.
- Lanosterol => 4,4-Dimethyl-5alpha-cholesta-8,14,24-trien-3beta-ol. Lanosterol + 3 [Reduced NADPH---hemoprotein reductase] + 3 Oxygen <=> 4,4-Dimethyl-5alpha-cholesta-8,14,24-trien-3beta-ol + Formate + 3 [Oxidized NADPH---hemoprotein reductase] + 4 H2O (R05640, EC 1.14.14.154). Catalysed by sterol 14alpha-demethylase: XA26_09840.
- Lanosterol => 4,4-Dimethyl-5alpha-cholesta-8,14,24-trien-3beta-ol. Lanosterol + 6 Reduced ferredoxin + 6 H+ + 3 Oxygen <=> 4,4-Dimethyl-5alpha-cholesta-8,14,24-trien-3beta-ol + Formate + 6 Oxidized ferredoxin + 4 H2O (R12323, EC 1.14.15.36). Catalysed by sterol 14alpha-demethylase: XA26_09840.
